# Benzoate degradation - Lentilactobacillus kefiri
KEGG pathway lkf00362
Organism: Lentilactobacillus kefiri (Prokaryotes > Bacteria > Bacilli > Lentilactobacillus)
Genes are placed on KEGG's reference pathway by orthology. The organism may not use every step.
Class: Metabolism > Xenobiotics biodegradation and metabolism

Reactions
* 2-Hydroxymuconate <=> gamma-Oxalocrotonate (R03966, EC 5.3.2.6). Catalysed by 4-oxalocrotonate tautomerase: DNL43_09795.
* 2-Carboxy-2,5-dihydro-5-oxofuran-2-acetate <=> 2-Oxo-2,3-dihydrofuran-5-acetate. 2-Carboxy-2,5-dihydro-5-oxofuran-2-acetate <=> 2-Oxo-2,3-dihydrofuran-5-acetate + CO2 (R03470, EC 4.1.1.44). Catalysed by 4-carboxymuconolactone decarboxylase: DNL43_08210.
* Acetoacetyl-CoA => Acetyl-CoA. 2 Acetyl-CoA <=> CoA + Acetoacetyl-CoA (R00238, EC 2.3.1.9). Catalysed by acetyl-CoA C-acetyltransferase: DNL43_03925.

Compounds on the reference map, across all species
Pyruvate; Acetyl-CoA; Oxaloacetate; Acetaldehyde; Catechol; Succinyl-CoA; Phenol; 4-Hydroxybenzoate; Benzoate; 2,3-Dihydroxybenzoate; 3,4-Dihydroxybenzoate; Acetoacetyl-CoA; Benzoyl-CoA; Glutaryl-CoA; Hydroquinone; 3-Hydroxybenzoate; 2-Hydroxy-2,4-pentadienoate; 2,5-Dihydroxybenzoate; 2-Hydroxymuconate semialdehyde; 3-Oxoadipate; Crotonoyl-CoA; Pimeloyl-CoA; (S)-3-Hydroxybutanoyl-CoA; 3-Carboxy-cis,cis-muconate; 2-Carboxy-2,5-dihydro-5-oxofuran-2-acetate; Benzene; Resorcinol; 2-Maleylacetate; 3-Oxoadipyl-CoA; Glutaconyl-1-CoA; cis,cis-Muconate; 2-Hydroxymuconate; 4-Methoxybenzoate; Benzene-1,2,4-triol; 4-Hydroxybenzoyl-CoA; gamma-Oxalocrotonate; 2-Oxo-2,3-dihydrofuran-5-acetate; 4-Hydroxy-2-oxopentanoate; 2-Pyrone-4,6-dicarboxylate; 3-Hydroxy-cis,cis-muconate; 4-Oxocyclohexanecarboxylate; cis-1,2-Dihydrobenzene-1,2-diol; 4-Carboxy-4-hydroxy-2-oxoadipate; (1E,3E)-4-Hydroxybuta-1,3-diene-1,2,4-tricarboxylate; trans-4-Hydroxycyclohexanecarboxylate; (1E)-4-Oxobut-1-ene-1,2,4-tricarboxylate; 3-Carboxy-2-hydroxymuconate semialdehyde; 4-Carboxy-2-hydroxymuconate semialdehyde; 3-Carboxy-2,5-dihydro-5-oxofuran-2-acetate; 2-Hydroxy-2-hydropyrone-4,6-dicarboxylate; Parapyruvate; 4-Methylene-2-oxoglutarate; (1R,6S)-1,6-Dihydroxycyclohexa-2,4-diene-1-carboxylate; Cyclohexa-1,5-diene-1-carbonyl-CoA; 2-Aminobenzenesulfonate; 3-Sulfocatechol; 3-Hydroxypimeloyl-CoA; 3-Oxopimeloyl-CoA; 6-Carboxyhex-2-enoyl-CoA; 6-Hydroxycyclohex-1-ene-1-carbonyl-CoA; Cyclohexa-2,5-diene-1-carbonyl-CoA; Cyclohexa-1,4-diene-1-carbonyl-CoA; Cyclohex-1-ene-1-carbonyl-CoA; 2-Hydroxycyclohexane-1-carbonyl-CoA; 2-Oxocyclohexane-1-carbonyl-CoA; 6-Oxocyclohex-1-ene-1-carbonyl-CoA; Cyclohexane-1-carboxylate; Cyclohexane-1-carbonyl-CoA; 5-Carboxy-2-pentenoyl-CoA; (S)-5-Oxo-2,5-dihydrofuran-2-acetate; 3,4-Didehydroadipyl-CoA; 3,4-Didehydroadipyl-CoA semialdehyde; 2,3-Epoxy-2,3-dihydrobenzoyl-CoA; 2,6-Dihydroxybenzoate; cis-4-Hydroxycyclohexane-1-carboxylate; 4-Oxocyclohex-2-ene-1-carboxylate; 4-Oxocyclohex-2,5-dienecarboxylate

Related pathways
* Glycolysis / Gluconeogenesis; Citrate cycle (TCA cycle); Tyrosine metabolism; Phenylalanine metabolism; Aminobenzoate degradation; Folate biosynthesis
